Guanine degradation in Aspergillus saccharolyticus JOP 1030-1

Class: Purine metabolism. Proteins placed by automatic annotation (unreviewed entries).

Sub-pathway: xanthine from guanine
Step 1 of 1: guanine deaminase (EC 3.5.4.3). Genes: BP01DRAFT_419828 (A0A318ZZH7)
  guanine + H2O + H(+) = xanthine + NH4(+) [RHEA:14665]
